Phosphatidylglycerol biosynthesis in Lactonifactor longoviformis DSM 17459

Class: Phospholipid metabolism. Proteins placed by automatic annotation (unreviewed entries).

Sub-pathway: phosphatidylglycerol from CDP-diacylglycerol
Step 1 of 2: CDP-diacylglycerol--glycerol-3-phosphate 1-phosphatidyltransferase (EC 2.7.8.5). Genes: SAMN02745158_00617 (A0A1M4TXA6), SAMN02745158_02750 (A0A1M4ZGU9)
  a CDP-1,2-diacyl-sn-glycerol + sn-glycerol 3-phosphate = a 1,2-diacyl-sn-glycero-3-phospho-(1'-sn-glycero-3'-phosphate) + CMP + H(+) [RHEA:12593]
